Clusters of the STRING functional association network
Organism: Cavia porcellus
Each line gives the genes, then the name.

H0UUV7_CAVPO, DDOST, RPN1, SSR4, STT3A, CAGE1, TMEM258, STT3B, MLEC, MAGT1, MOGS, SSR2, SSR3, RPN2, Dad1, OSTC, OST4, TUSC3, SSR1, KRTCAP2 -> Oligosaccharyltransferase complex, and Cotranslational protein targeting to membrane
H0UUV7_CAVPO, DDOST, RPN1, STT3A, TMEM258, STT3B, MLEC, MAGT1, MOGS, RPN2, Dad1, OST4, TUSC3 -> Oligosaccharyltransferase complex
TMEM258, STT3B, MAGT1, RPN2, Dad1, OST4 -> Oligosaccharyltransferase complex
H0UUV7_CAVPO, DDOST, RPN1, STT3A, TUSC3 -> Oligosaccharyltransferase complex
SSR4, CAGE1, SSR2, SSR3, SSR1 -> Cotranslational protein targeting to membrane, and Sec61 translocon complex
SEC61A2, SEC63, SEC61G, SEC62, SEC61B -> Post-translational protein targeting to membrane, translocation
SPCS3, SEC11C, SPCS1, SEC11A, SPCS2 -> Signal peptidase complex
CCDC47, TMCO1, WDR83OS, TMEM147, NCLN -> Mixed, incl. Nicastrin, and Integral membrane protein EMC3/TMCO1-like
EMC1, EMC10, EMC7, EMC4, H0VFC3_CAVPO, EMC2, EMC6, EMC9, EMC3, Mmgt1, EMC8 -> EMC complex
EMC1, EMC4, EMC2, EMC6, EMC3 -> EMC complex
TLCD1, TLCD4, PLCXD3, RASSF3, PLCXD2, SBK1 -> PI-PLC X domain-containing protein 1/2/3, and TRAM, LAG1 and CLN8 homology domains.
PREX2, CPNE6, ANO9, RPRML, NRN1L, RPRM, ZNF804A, SAMHD1, ZNF536, CPNE9, CPNE8, RNASEH2B, FIBIN, FRYL, HEATR9, BTBD11, H0VJT7_CAVPO, CSMD3, SLC4A10, RNASEH2C, CPNE3, CSMD1, CPNE1, CPNE5, SERGEF, FOXB1, SLITRK5, FRY, C16orf72, TMEM74, CCDC192, CCDC50, CTXN3, RNASEH2A, BAIAP3, ZFHX3, UCMA, AKAP8L, TMEM51 -> Mixed, incl. Copine, and Ribonuclease H2 complex
PREX2, CPNE6, ANO9, SAMHD1, ZNF536, CPNE8, RNASEH2B, FIBIN, FRYL, HEATR9, BTBD11, H0VJT7_CAVPO, CSMD3, SLC4A10, RNASEH2C, CPNE3, CSMD1, CPNE1, CPNE5, SERGEF, SLITRK5, FRY, C16orf72, RNASEH2A, BAIAP3, ZFHX3, UCMA, AKAP8L, TMEM51 -> Mixed, incl. Copine, and Ribonuclease H2 complex
CPNE6, ANO9, SAMHD1, CPNE8, RNASEH2B, FIBIN, HEATR9, H0VJT7_CAVPO, RNASEH2C, CPNE3, CPNE1, CPNE5, SERGEF, SLITRK5, C16orf72, RNASEH2A, BAIAP3, ZFHX3, UCMA, TMEM51 -> Mixed, incl. Copine, and Ribonuclease H2 complex
ANO9, CPNE8, FIBIN, HEATR9, H0VJT7_CAVPO, CPNE5, SERGEF, SLITRK5, BAIAP3, UCMA, TMEM51 -> Mixed, incl. Copine, and Dense core granule maturation
ANO9, FIBIN, HEATR9, H0VJT7_CAVPO, SERGEF, UCMA -> Mixed, incl. Negative regulation of inorganic anion transmembrane transport, and Negative regulation of SMAD protein signal transduction
CPNE8, CPNE5, SLITRK5, BAIAP3, TMEM51 -> Dense core granule maturation, and Copine
SAMHD1, RNASEH2B, RNASEH2C, C16orf72, RNASEH2A -> Ribonuclease H2 complex, and dATP catabolic process
ZNF536, FRYL, BTBD11, CSMD3, SLC4A10 -> Mixed, incl. Protein furry/Tao3/Mor2, and CA3 pyramidal cell dendrite
RPRML, NRN1L, RPRM, ZNF804A, CPNE9, FOXB1, TMEM74, CTXN3 -> Mixed, incl. Reprimo family, and Neuritin family
OSR1, DEAF1, TAPT1, SUCO, LOC101787057, OR5A2, ENSCPOP00000028902 -> Mixed, incl. Ureter urothelium development, and Growth hormone-releasing hormone receptor activity
TFAP2A, KCTD21, WWOX, CITED2, KCTD1, GPATCH2, SPATA17, CCDC148, TCAIM, STK16, FAM135A, KCTD3, KCTD16, SHKBP1, KCTD4, C2orf69, GTF3A, MTIF3, MACROD1, H0VKM3_CAVPO, TFAP2C, WDCP, CITED4, TFAP2E, TFAP2D, TMEM200B, TTC22, KBTBD11, MARCHF4, NUDCD1, KCTD14, KCTD5, EBAG9, KCTD17, KIAA1958, GSKIP, CYB561D1, MRPS36, LIPI, Fam228b, MINDY4, SPATS2, TFAP2B, KCTD15 -> Mixed, incl. Negative regulation of activity of TFAP2 (AP-2) family transcription factors, and Potassium channel tetramerisation-type BTB domain
TFAP2A, KCTD21, WWOX, CITED2, KCTD1, GPATCH2, SPATA17, STK16, KCTD3, KCTD16, SHKBP1, KCTD4, MACROD1, TFAP2C, WDCP, CITED4, TFAP2E, TFAP2D, TMEM200B, KBTBD11, MARCHF4, NUDCD1, KCTD14, KCTD5, EBAG9, KCTD17, KIAA1958, CYB561D1, LIPI, TFAP2B, KCTD15 -> Mixed, incl. Negative regulation of activity of TFAP2 (AP-2) family transcription factors, and Potassium channel tetramerisation-type BTB domain
TFAP2A, KCTD21, WWOX, CITED2, KCTD1, STK16, KCTD16, KCTD4, TFAP2C, TFAP2E, TFAP2D, KCTD14, KCTD5, KCTD17, KIAA1958, CYB561D1, TFAP2B, KCTD15 -> Negative regulation of activity of TFAP2 (AP-2) family transcription factors, and Potassium channel tetramerisation-type BTB domain
IFT140, WDR19, IFT122, WDR35, IFT43, TTC21B -> Intraciliary transport particle A
TFAP2A, WWOX, CITED2, KCTD1, KCTD4, TFAP2C, TFAP2E, TFAP2D, TFAP2B, KCTD15 -> Negative regulation of activity of TFAP2 (AP-2) family transcription factors
TFAP2A, WWOX, TFAP2C, TFAP2B, KCTD15 -> Negative regulation of activity of TFAP2 (AP-2) family transcription factors
GPATCH2, SPATA17, KCTD3, SHKBP1, MACROD1, MARCHF4 -> Mixed, incl. Peptidyl-glutamate ADP-deribosylation, and E3 ubiquitin-protein ligase MARCHF4/9/11
CCDC148, TCAIM, FAM135A, C2orf69, GTF3A, MTIF3, H0VKM3_CAVPO, TTC22, GSKIP, MRPS36, Fam228b, MINDY4, SPATS2 -> Mostly uncharacterized, incl. SPATS2-like, and Protein FAM135
TTC22, GSKIP, Fam228b, MINDY4, SPATS2 -> Mixed, incl. SPATS2-like, and GSKIP domain superfamily
CCSER1, CCDC134, SYCP3, SWSAP1, SPATA22, HSF2BP, HORMAD2, HORMAD1, SHOC1, TERB2, Sycp2, TEX12, H0VG60_CAVPO, MAJIN, Rnf212, SPO11, SYCP1, C14orf39, Rec114, CCDC36, FYB2, ANKRD31, Krcc1, MEI4, H0W5M6_CAVPO, TERB1, IQCM, H0WBK1_CAVPO, LBHD2, TMEM200C, SYCE1, ZSWIM7, Arl6ip4, ENSCPOP00000026270, SYCE3, SYCE1L, OGFOD1 -> Mixed, incl. Homologous chromosome pairing at meiosis, and Shu complex
CCDC134, SYCP3, SWSAP1, SPATA22, HSF2BP, HORMAD2, HORMAD1, TERB2, Sycp2, TEX12, H0VG60_CAVPO, MAJIN, Rnf212, SPO11, SYCP1, C14orf39, Rec114, CCDC36, ANKRD31, MEI4, H0W5M6_CAVPO, TERB1, H0WBK1_CAVPO, TMEM200C, SYCE1, ZSWIM7, ENSCPOP00000026270, SYCE3, OGFOD1 -> Homologous chromosome pairing at meiosis, and Shu complex
CCDC134, SYCP3, HORMAD2, HORMAD1, TERB2, H0VG60_CAVPO, MAJIN, Rnf212, SPO11, SYCP1, C14orf39, Rec114, CCDC36, ANKRD31, MEI4, TERB1, H0WBK1_CAVPO, SYCE1, ENSCPOP00000026270, SYCE3, OGFOD1 -> Mixed, incl. Meiotic DNA double-strand break formation, and Central element
SYCP3, HORMAD2, HORMAD1, Rnf212, SPO11, SYCP1, SYCE1, ENSCPOP00000026270, SYCE3, OGFOD1 -> Synaptonemal complex assembly, and HORMA domain
HORMAD2, SYCP1, SYCE1, ENSCPOP00000026270, SYCE3 -> Central element, and HORMA domain
Rec114, CCDC36, ANKRD31, MEI4, H0WBK1_CAVPO -> Meiotic DNA double-strand break formation
CCSER1, SHOC1, FYB2, Krcc1, Arl6ip4 -> Mixed, incl. Serine-rich coiled-coil domain-containing protein, and FYN-binding protein 1/2-like
TMEM45B, TMOD1, LIMA1, NEXN, TMOD3, APIP, ADD1, XYLB, SDR42E2, ADD2, STAC3, DMTN, Lrrfip1, ESYT3, ABLIM2, ESYT2, STEAP4, ADAT1, QPCT, AVIL, TMOD2, SVIL, MRI1, ESYT1, ABLIM3, ENOPH1, MIGA2, ADI1, EFHD2, ABRA, EFHD1, MIGA1, TMOD4, ABLIM1, ADD3, MYO18B, ARHGAP32, ZBTB39, RBM18, BVES, SAMD14, CSRNP2, CYB561, Steap1, PPP1R9B, CSRNP3, SRCIN1, FUOM, STEAP2, FAM171B -> Mixed, incl. Negative regulation of actin filament depolymerization, and Putative adherens-junction anchoring domain
TMEM45B, TMOD1, LIMA1, NEXN, TMOD3, APIP, ADD1, XYLB, ADD2, STAC3, DMTN, Lrrfip1, ABLIM2, ADAT1, QPCT, AVIL, TMOD2, SVIL, MRI1, ABLIM3, ENOPH1, MIGA2, ADI1, ABRA, MIGA1, TMOD4, ABLIM1, ADD3, MYO18B, ARHGAP32, RBM18, BVES, SAMD14, PPP1R9B, SRCIN1, FUOM, FAM171B -> Mixed, incl. Villin headpiece, and Class II aldolase/adducin N-terminal
TMEM45B, TMOD1, LIMA1, TMOD3, APIP, ADD1, XYLB, ADD2, STAC3, DMTN, Lrrfip1, ABLIM2, ADAT1, QPCT, AVIL, TMOD2, SVIL, MRI1, ABLIM3, ENOPH1, ADI1, ABRA, TMOD4, ABLIM1, ADD3, MYO18B, RBM18, BVES, FUOM -> Mixed, incl. Villin headpiece, and Class II aldolase/adducin N-terminal
